A KEGG organism pathway
Organism: Cardiocondyla obscurior (Eukaryotes > Animals > Insects > Hymenoptera)
Genes are placed on KEGG's reference pathway by orthology. The organism may not use every step.
Only part of this genome's gene assignments is listed here.

Reaction sequence 1
1) Palmitoyl-CoA => 3-Dehydrosphinganine. Palmitoyl-CoA + L-Serine <=> 3-Dehydrosphinganine + CoA + CO2 (R01281, EC 2.3.1.50). Catalysed by serine palmitoyltransferase: Lace (139105542), Spt-i (139107199).
2) 3-Dehydrosphinganine => Sphinganine. Sphinganine + NADP+ <=> 3-Dehydrosphinganine + NADPH + H+ (R02978, EC 1.1.1.102). Catalysed by 3-dehydrosphinganine reductase: Kdsr (139105199).
3) Sphinganine => Dihydroceramide. Acyl-CoA + Sphinganine <=> CoA + Dihydroceramide (R06517, EC 2.3.1.291). Catalysed by sphingoid base N-palmitoyltransferase: Schlank (139105517).
4) Dihydroceramide => N-Acylsphingosine. Dihydroceramide + 2 Ferrocytochrome b5 + Oxygen + 2 H+ <=> N-Acylsphingosine + 2 Ferricytochrome b5 + 2 H2O (R06519, EC 1.14.19.17). Catalysed by sphingolipid 4-desaturase/C4-monooxygenase: Ifc (139112559).
5) N-Acylsphingosine => Sphingosine. N-Acylsphingosine + H2O <=> Fatty acid + Sphingosine (R01494, EC 3.5.1.23). Catalysed by alkaline ceramidase: Bwa (139112425); neutral ceramidase: Cdase (139102262).

Reaction sequence 2
1) Sphingosine => Sphingosine 1-phosphate. Sphingosine + ATP <=> Sphingosine 1-phosphate + ADP (R01926, EC 2.7.1.91). Catalysed by sphingosine kinase: Sk2 (139101562).
2) Sphingosine 1-phosphate => Ethanolamine phosphate. Sphingosine 1-phosphate <=> Ethanolamine phosphate + Hexadecenal (R06516, EC 4.1.2.27). Catalysed by sphinganine-1-phosphate aldolase: Sply (139106382).

Further reactions
N-Acylsphingosine => Glucosylceramide. UDP-glucose + N-Acylsphingosine <=> UDP + Glucosylceramide (R01497, EC 2.4.1.80). Catalysed by ceramide glucosyltransferase: Glct (139111762).
Dihydroceramide => Sphinganine. Dihydroceramide + H2O <=> Fatty acid + Sphinganine (R06518, EC 3.5.1.23). Catalysed by neutral ceramidase: Cdase.
Sphinganine => Sphinganine 1-phosphate. ATP + Sphinganine <=> ADP + Sphinganine 1-phosphate (R02976, EC 2.7.1.91). Catalysed by sphingosine kinase: Sk2.
Sphinganine 1-phosphate => Ethanolamine phosphate. Sphinganine 1-phosphate <=> Ethanolamine phosphate + Hexadecanal (R02464, EC 4.1.2.27). Catalysed by sphinganine-1-phosphate aldolase: Sply.
Sphinganine 1-phosphate => Sphinganine. Sphinganine 1-phosphate + H2O <=> Sphinganine + Orthophosphate (R06520, EC 3.1.3.4). Catalysed by phospholipid phosphatase: 139106902, Wun (139113462); sphingosine-1-phosphate phosphatase 1: 139108785.
Phytoceramide => Phytosphingosine. Phytoceramide + H2O <=> Fatty acid + Phytosphingosine (R06528, EC 3.5.1.23). Catalysed by neutral ceramidase: Cdase.
N-Acylsphingosine => Ceramide 1-phosphate. ATP + N-Acylsphingosine <=> ADP + Ceramide 1-phosphate (R01495, EC 2.7.1.138). Catalysed by ceramide kinase: Cerk (139105250).
Ceramide 1-phosphate => N-Acylsphingosine. Ceramide 1-phosphate + H2O <=> N-Acylsphingosine + Orthophosphate (R06522, EC 3.1.3.4). Catalysed by phospholipid phosphatase: 139106902, Wun; sphingosine-1-phosphate phosphatase 1: 139108785.
Sphingomyelin => N-Acylsphingosine. Sphingomyelin + H2O <=> N-Acylsphingosine + Choline phosphate (R02541, EC 3.1.4.12). Catalysed by sphingomyelin phosphodiesterase: 139101684; sphingomyelin phosphodiesterase 2: Nsmase (139110166); sphingomyelin phosphodiesterase 4: 139104678.
N-Acylsphingosine <=> Sphingomyelin. N-Acylsphingosine + Phosphatidylcholine <=> Sphingomyelin + 1,2-Diacyl-sn-glycerol (R08969, EC 2.7.8.27). Catalysed by sphingomyelin synthase / ceramide phosphoethanolamine synthase / phosphatidylethanolamine phospholipase C: 139109488.
N-Acylsphingosine => Ceramide phosphoethanolamine. Phosphatidylethanolamine + N-Acylsphingosine <=> Ceramide phosphoethanolamine + 1,2-Diacyl-sn-glycerol (R13541, EC 2.7.8.48). Catalysed by sphingomyelin synthase / ceramide phosphoethanolamine synthase / phosphatidylethanolamine phospholipase C: 139109488; ceramide phosphoethanolamine synthase / phosphatidylethanolamine phospholipase C: Smsr (139103012).
Sphingosine => N-Acylsphingosine. Acyl-CoA + Sphingosine <=> CoA + N-Acylsphingosine (R01496, EC 2.3.1.291). Catalysed by sphingoid base N-palmitoyltransferase: Schlank.
Glucosylceramide => N-Acylsphingosine. Glucosylceramide + H2O <=> D-Glucose + N-Acylsphingosine (R01498, EC 3.2.1.45). Catalysed by glucosylceramidase: 139101554.
Lactosylceramide => Glucosylceramide. Lactosylceramide + H2O <=> Glucosylceramide + D-Galactose (R03355, EC 3.2.1.23). Catalysed by beta-galactosidase: 139107373.
Gangliotriaosylceramide-II3 sulfate => Lactosylceramide sulfate. Gangliotriaosylceramide-II3 sulfate + H2O <=> Lactosylceramide sulfate + N-Acetyl-D-galactosamine (R12963, EC 3.2.1.52). Catalysed by hexosaminidase: 139101517, Hexo1 (139109860).
Sphingosine 1-phosphate => Sphingosine. Sphingosine 1-phosphate + H2O <=> Sphingosine + Orthophosphate (R06521, EC 3.1.3.4). Catalysed by phospholipid phosphatase: 139106902, Wun; sphingosine-1-phosphate phosphatase 1: 139108785.
Globoside => alpha-D-Galactosyl-(1->4)-beta-D-galactosyl-(1->4)-beta-D-glucosyl-(1<->1)-ceramide. alpha-D-Galactosyl-(1->4)-beta-D-galactosyl-(1->4)-beta-D-glucosyl-(1<->1)-ceramide + N-Acetyl-D-galactosamine <=> Globoside + H2O (R04184, EC 3.2.1.52). Catalysed by hexosaminidase: 139101517, Hexo1.
D-Galactosyl-N-acetyl-D-galactosaminyl-(N-acetylneuraminyl)-D-galactosyl-D-glucosylceramide => N-Acetyl-D-galactosaminyl-(N-acetylneuraminyl)-D-galactosyl-D-glucosylceramide. D-Galactosyl-N-acetyl-D-galactosaminyl-(N-acetylneuraminyl)-D-galactosyl-D-glucosylceramide + H2O <=> N-Acetyl-D-galactosaminyl-(N-acetylneuraminyl)-D-galactosyl-D-glucosylceramide + D-Galactose (R04633, EC 3.2.1.23). Catalysed by beta-galactosidase: 139107373.
N-Acetyl-D-galactosaminyl-(N-acetylneuraminyl)-D-galactosyl-D-glucosylceramide => GM3. N-Acetyl-D-galactosaminyl-(N-acetylneuraminyl)-D-galactosyl-D-glucosylceramide + H2O <=> GM3 + N-Acetyl-D-galactosamine (R04586, EC 3.2.1.52). Catalysed by hexosaminidase: 139101517, Hexo1.
GA1 => GA2. GA1 + H2O <=> GA2 + D-Galactose (R05112, EC 3.2.1.23). Catalysed by beta-galactosidase: 139107373.
GA2 => Lactosylceramide. GA2 + H2O <=> Lactosylceramide + N-Acetyl-D-galactosamine (R03492, EC 3.2.1.52). Catalysed by hexosaminidase: 139101517, Hexo1.
D-Glucosylsphingosine => Sphingosine. D-Glucosylsphingosine + H2O <=> D-Glucose + Sphingosine (R13178, EC 3.2.1.45). Catalysed by glucosylceramidase: 139101554.

Other genes on the map
Sap-r (139106080): saposin [K12382]

Name of this pathway: Sphingolipid metabolism - Cardiocondyla obscurior
KEGG pathway cobs00600
Class: Metabolism > Lipid metabolism

Modules complete in this genome
Sphingosine biosynthesis (M00099)
Sphingosine degradation (M00100)
Ceramide biosynthesis (M00094)
